Organism: Carpinus fangiana
Source: MapMan bin assignment (PLAZA 5.0)

Genes assigned to this bin (2):
- Cfa000727
- Cfa019422

MapMan bin: Protein homeostasis > ubiquitin-proteasome system > ubiquitin-fold protein conjugation > ubiquitin conjugation (ubiquitylation) > ubiquitin-ligase E3 activities > RING-domain E3 ligase activities > E3 ubiquitin ligase (BRG)
Identifier: 19.2.2.1.4.3.11
Parent bin: Protein homeostasis > ubiquitin-proteasome system > ubiquitin-fold protein conjugation > ubiquitin conjugation (ubiquitylation) > ubiquitin-ligase E3 activities > RING-domain E3 ligase activities
